beta-Alanine metabolism - Leishmania braziliensis
KEGG pathway lbz00410
Organism: Leishmania braziliensis (Eukaryotes > Protists > Euglenozoa > Kinetoplasts)
Projected from a reference pathway through KEGG orthologs, so not all of it need apply to this organism.
Class: Metabolism > Metabolism of other amino acids

## Reactions
- Propenoyl-CoA <=> 3-Hydroxypropionyl-CoA. 3-Hydroxypropionyl-CoA <=> Propenoyl-CoA + H2O (R03045, EC 4.2.1.17). Catalysed by enoyl-CoA hydratase: LBRM_29_2280.
- 3-Hydroxypropionyl-CoA <=> 3-Hydroxypropanoate. 3-Hydroxypropanoate + CoA <=> 3-Hydroxypropionyl-CoA + H2O (R03158, EC 3.1.2.4). Catalysed by 3-hydroxyisobutyryl-CoA hydrolase: LBRM_32_3900, LBRM_32_3910, LBRM_32_3920.
- Malonyl-CoA => Acetyl-CoA. Malonyl-CoA <=> Acetyl-CoA + CO2 (R00233, EC 4.1.1.9). Catalysed by malonyl-CoA decarboxylase: LBRM_07_0810.
- 3-Aminopropanal => beta-Alanine. 3-Aminopropanal + NAD+ + H2O <=> beta-Alanine + NADH + H+ (R00904, EC 1.2.1.3). Catalysed by aldehyde dehydrogenase (NAD+): LBRM_25_1100, LBRM_30_2880.
- 4-Aminobutyraldehyde => 4-Aminobutanoate. 4-Aminobutyraldehyde + NAD+ + H2O <=> 4-Aminobutanoate + NADH + H+ (R02549, EC 1.2.1.3). Catalysed by aldehyde dehydrogenase (NAD+): LBRM_25_1100, LBRM_30_2880.
